Pathway: Terpenoid backbone biosynthesis - Mycobacterium paraintracellulare
KEGG pathway mir00900
Organism: Mycobacterium paraintracellulare (Prokaryotes > Bacteria > Actinomycetota > Mycobacterium)
The steps and any description are KEGG's general ones. This genome's genes are matched to them by orthology.
Class: Metabolism > Metabolism of terpenoids and polyketides

Terpenoids, also known as isoprenoids, are a large class of natural products consisting of isoprene (C5) units. There are two biosynthetic pathways, the mevalonate pathway and the non-mevalonate pathway or the MEP/DOXP pathway, for the terpenoid building blocks: isopentenyl diphosphate (IPP) and dimethylallyl diphosphate (DMAPP). The action of prenyltransferases then generates higher-order building blocks: geranyl diphosphate (GPP), farsenyl diphosphate (FPP), and geranylgeranyl diphosphate (GGPP), which are the precursors of monoterpenoids (C10), sesquiterpenoids (C15), and diterpenoids (C20), respectively. Condensation of these building blocks gives rise to the precursors of sterols (C30) and carotenoids (C40). The MEP/DOXP pathway is absent in higher animals and fungi, but in green plants the MEP/DOXP and mevalonate pathways co-exist in separate cellular compartments. The MEP/DOXP pathway, operating in the plastids, is responsible for the formation of essential oil monoterpenes and linalyl acetate, some sesquiterpenes, diterpenes, and carotenoids and phytol. The mevalonate pathway, operating in the cytosol, gives rise to triterpenes, sterols, and most sesquiterpenes.

C5 isoprenoid biosynthesis, non-mevalonate pathway (module M00096, complete in this genome)
1) D-Glyceraldehyde 3-phosphate + Pyruvate <=> 1-Deoxy-D-xylulose 5-phosphate. Pyruvate + D-Glyceraldehyde 3-phosphate <=> 1-Deoxy-D-xylulose 5-phosphate + CO2 (R05636, EC 2.2.1.7). Catalysed by 1-deoxy-D-xylulose-5-phosphate synthase: OCQ_35300.
2) 1-Deoxy-D-xylulose 5-phosphate => 2-C-Methyl-D-erythritol 4-phosphate. 2-C-Methyl-D-erythritol 4-phosphate + NADP+ <=> 1-Deoxy-D-xylulose 5-phosphate + NADPH + H+ (R05688, EC 1.1.1.267). Catalysed by 1-deoxy-D-xylulose-5-phosphate reductoisomerase: OCQ_36770.
3) 2-C-Methyl-D-erythritol 4-phosphate => 4-(Cytidine 5'-diphospho)-2-C-methyl-D-erythritol. 2-C-Methyl-D-erythritol 4-phosphate + CTP <=> 4-(Cytidine 5'-diphospho)-2-C-methyl-D-erythritol + Diphosphate (R05633, EC 2.7.7.60). Catalysed by 2-C-methyl-D-erythritol 4-phosphate cytidylyltransferase: OCQ_04960.
4) 4-(Cytidine 5'-diphospho)-2-C-methyl-D-erythritol => 2-Phospho-4-(cytidine 5'-diphospho)-2-C-methyl-D-erythritol. 4-(Cytidine 5'-diphospho)-2-C-methyl-D-erythritol + ATP <=> 2-Phospho-4-(cytidine 5'-diphospho)-2-C-methyl-D-erythritol + ADP (R05634, EC 2.7.1.148). Catalysed by 4-diphosphocytidyl-2-C-methyl-D-erythritol kinase: OCQ_10440.
5) 2-Phospho-4-(cytidine 5'-diphospho)-2-C-methyl-D-erythritol => 2-C-Methyl-D-erythritol 2,4-cyclodiphosphate. 2-Phospho-4-(cytidine 5'-diphospho)-2-C-methyl-D-erythritol <=> 2-C-Methyl-D-erythritol 2,4-cyclodiphosphate + CMP (R05637, EC 4.6.1.12). Catalysed by 2-C-methyl-D-erythritol 2,4-cyclodiphosphate synthase: OCQ_04970.
6) 2-C-Methyl-D-erythritol 2,4-cyclodiphosphate => 1-Hydroxy-2-methyl-2-butenyl 4-diphosphate. 2-C-Methyl-D-erythritol 2,4-cyclodiphosphate + 2 Reduced ferredoxin <=> 1-Hydroxy-2-methyl-2-butenyl 4-diphosphate + H2O + 2 Oxidized ferredoxin (R08689, EC 1.17.7.1). Catalysed by (E)-4-hydroxy-3-methylbut-2-enyl-diphosphate synthase: OCQ_36750. Alternatively: 1-Hydroxy-2-methyl-2-butenyl 4-diphosphate + H2O + Oxidized flavodoxin <=> 2-C-Methyl-D-erythritol 2,4-cyclodiphosphate + Reduced flavodoxin (R10859, EC 1.17.7.3). Catalysed by (E)-4-hydroxy-3-methylbut-2-enyl-diphosphate synthase: OCQ_36750.
7) 1-Hydroxy-2-methyl-2-butenyl 4-diphosphate => Isopentenyl diphosphate. 1-Hydroxy-2-methyl-2-butenyl 4-diphosphate + 2 Reduced ferredoxin + 2 H+ <=> Isopentenyl diphosphate + 2 Oxidized ferredoxin + H2O (R05884, EC 1.17.7.4). Catalysed by 4-hydroxy-3-methylbut-2-en-1-yl diphosphate reductase: OCQ_11390.
8) Isopentenyl diphosphate <=> Dimethylallyl diphosphate (R01123, EC 5.3.3.2). Catalysed by isopentenyl-diphosphate Delta-isomerase: OCQ_38410.

C10-C20 isoprenoid biosynthesis, bacteria (module M00364, complete in this genome)
1) Dimethylallyl diphosphate + Isopentenyl diphosphate => Geranyl diphosphate. Dimethylallyl diphosphate + Isopentenyl diphosphate <=> Diphosphate + Geranyl diphosphate (R01658, EC 2.5.1.1). Catalysed by geranylgeranyl diphosphate synthase, type I: OCQ_21780, OCQ_38270.
2) Geranyl diphosphate + Isopentenyl diphosphate => trans,trans-Farnesyl diphosphate. Geranyl diphosphate + Isopentenyl diphosphate <=> Diphosphate + trans,trans-Farnesyl diphosphate (R02003, EC 2.5.1.10). Catalysed by geranylgeranyl diphosphate synthase, type I: OCQ_21780, OCQ_38270.
3) trans,trans-Farnesyl diphosphate + Isopentenyl diphosphate => Geranylgeranyl diphosphate. trans,trans-Farnesyl diphosphate + Isopentenyl diphosphate <=> Diphosphate + Geranylgeranyl diphosphate (R02061, EC 2.5.1.29). Catalysed by geranylgeranyl diphosphate synthase, type I: OCQ_21780, OCQ_38270.

Further reactions
  Acetyl-CoA <=> Acetoacetyl-CoA. 2 Acetyl-CoA <=> CoA + Acetoacetyl-CoA (R00238, EC 2.3.1.9). Catalysed by acetyl-CoA C-acetyltransferase: OCQ_05610, OCQ_07390, OCQ_08610, OCQ_09200, OCQ_09570, OCQ_11060, OCQ_13750, OCQ_14030, OCQ_14300, OCQ_16500, OCQ_16520, OCQ_19740, OCQ_25370, OCQ_26940, OCQ_28900, OCQ_29260, OCQ_38900, OCQ_49270.
  Acetoacetyl-CoA + Acetyl-CoA => (S)-3-Hydroxy-3-methylglutaryl-CoA. (S)-3-Hydroxy-3-methylglutaryl-CoA + CoA <=> Acetyl-CoA + H2O + Acetoacetyl-CoA (R01978, EC 2.3.3.10). Catalysed by hydroxymethylglutaryl-CoA synthase: OCQ_16510.
  trans-Anhydromevalonate 5-phosphate => Isopentenyl phosphate. trans-Anhydromevalonate 5-phosphate <=> Isopentenyl phosphate + CO2 (R12895, EC 4.1.1.126). Catalysed by flavin prenyltransferase: OCQ_40920.
  Geranyl diphosphate + Isopentenyl diphosphate => 2-cis,6-trans-Farnesyl diphosphate. Geranyl diphosphate + Isopentenyl diphosphate <=> 2-cis,6-trans-Farnesyl diphosphate + Diphosphate (R08528, EC 2.5.1.68). Catalysed by short-chain Z-isoprenyl diphosphate synthase: OCQ_11190.
  2-cis,6-trans-Farnesyl diphosphate => trans,octacis-Decaprenyl diphosphate. 2-cis,6-trans-Farnesyl diphosphate + 7 Isopentenyl diphosphate <=> trans,octacis-Decaprenyl diphosphate + 7 Diphosphate (R09244, EC 2.5.1.86). Catalysed by trans,polycis-decaprenyl diphosphate synthase: OCQ_18850.
  1-Hydroxy-2-methyl-2-butenyl 4-diphosphate => Dimethylallyl diphosphate. Dimethylallyl diphosphate + 2 Oxidized ferredoxin + H2O <=> 1-Hydroxy-2-methyl-2-butenyl 4-diphosphate + 2 Reduced ferredoxin + 2 H+ (R08210, EC 1.17.7.4). Catalysed by 4-hydroxy-3-methylbut-2-en-1-yl diphosphate reductase: OCQ_11390.

Compounds on the reference map, across all species
Pyruvate; Acetyl-CoA; D-Glyceraldehyde 3-phosphate; Isopentenyl diphosphate; Dimethylallyl diphosphate; Acetoacetyl-CoA; Geranyl diphosphate; Geranylgeranyl diphosphate; (S)-3-Hydroxy-3-methylglutaryl-CoA; (R)-Mevalonate; trans,trans-Farnesyl diphosphate; Dolichyl diphosphate; (R)-5-Phosphomevalonate; (2E,6E)-Farnesol; (R)-5-Diphosphomevalonate; all-trans-Hexaprenyl diphosphate; cis-1,4-Polyisoprene; 2-trans,6-trans-Farnesal; all-trans-Nonaprenyl diphosphate; all-trans-Octaprenyl diphosphate; all-trans-Heptaprenyl diphosphate; Protein C-terminal S-farnesyl-L-cysteine; di-trans,poly-cis-Undecaprenyl diphosphate; Protein C-terminal S-farnesyl-L-cysteine methyl ester; Phytyl diphosphate; ditrans,polycis-Polyprenyl diphosphate; 2-C-Methyl-D-erythritol 4-phosphate; 4-(Cytidine 5'-diphospho)-2-C-methyl-D-erythritol; 2-Phospho-4-(cytidine 5'-diphospho)-2-C-methyl-D-erythritol; 1-Deoxy-D-xylulose 5-phosphate; 2-C-Methyl-D-erythritol 2,4-cyclodiphosphate; 1-Hydroxy-2-methyl-2-butenyl 4-diphosphate; Isoprene; 2-cis,6-trans-Farnesyl diphosphate; all-trans-Decaprenyl diphosphate; trans,octacis-Decaprenyl diphosphate; Farnesylcysteine; 2-cis,6-cis-Farnesyl diphosphate; tritrans,heptacis-Undecaprenyl diphosphate; trans,polycis-Polyprenyl diphosphate; S-Farnesyl protein; trans,trans-Farnesyl phosphate; Isopentenyl phosphate; (R)-Mevalonate 3-phosphate; (R)-Mevalonate 3,5-bisphosphate

Modules complete in this genome
  C10-C20 isoprenoid biosynthesis, bacteria (M00364)
  C10-C20 isoprenoid biosynthesis, archaea (M00365)
  C5 isoprenoid biosynthesis, non-mevalonate pathway (M00096)
